RNA polymerase in Cyanobacterium aponinum PCC 10605

Genome GCF_000317675.1 (Cyanobacteriota); 7 of 16 orthologous groups present.

- RpoA, DNA-directed RNA polymerase, alpha subunit/40 kD subunit (COG0202): CYAN10605_RS02555 (WP_041922409.1, 329 aa)
- RpoB, DNA-directed RNA polymerase, beta subunit/140 kD subunit (COG0085): CYAN10605_RS07850 (WP_015219404.1, 1091 aa)
- RpoC, DNA-directed RNA polymerase, beta' subunit/160 kD subunit (COG0086): CYAN10605_RS07855 (WP_015219405.1, 1279 aa), CYAN10605_RS14930 (WP_015220777.1, 630 aa)
- RpoD, DNA-directed RNA polymerase, sigma subunit (sigma70/sigma32) (COG0568): CYAN10605_RS02520 (WP_015218367.1, 363 aa), CYAN10605_RS03740 (WP_015218612.1, 399 aa), CYAN10605_RS11475 (WP_015220109.1, 318 aa), CYAN10605_RS12265 (WP_015220269.1, 332 aa), CYAN10605_RS16795 (WP_015221142.1, 386 aa)
- RpoE, DNA-directed RNA polymerase specialized sigma subunit, sigma24 family (COG1595): CYAN10605_RS02995 (WP_015218462.1, 220 aa), CYAN10605_RS03895 (WP_015218641.1, 197 aa)
- RpoZ, DNA-directed RNA polymerase, subunit K/omega (COG1758): CYAN10605_RS14180 (WP_015220639.1, 76 aa)
- FliA, DNA-directed RNA polymerase specialized sigma subunit (COG1191): CYAN10605_RS12245 (WP_015220265.1, 258 aa)
Not found in this genome: RpoE (COG3343), RpoEps (COG5503), RpoF (COG1460), RpoN (COG1508), RPB5 (COG2012), RPB7 (COG1095), RPB9 (COG1594), RPB11 (COG1761), RPC10 (COG1996)
